Organism: Streptoalloteichus hindustanus. Proteins placed by automatic annotation (unreviewed entries).

Sub-pathway: L-glutamate from L-proline
Step 1 of 2: proline dehydrogenase (EC 1.5.5.2). Genes: SAMN05444320_101235 (A0A1M4TYA3), SAMN05444320_102587 (A0A1M4Z3J1)
  L-proline + a quinone = (S)-1-pyrroline-5-carboxylate + a quinol + H(+) [RHEA:23784]
Step 2 of 2: L-glutamate gamma-semialdehyde dehydrogenase (EC 1.2.1.88). Genes: SAMN05444320_102586 (A0A1M4Z4P1), SAMN05444320_10988 (A0A1M5JZ92)
  L-glutamate 5-semialdehyde + NAD(+) + H2O = L-glutamate + NADH + 2 H(+) [RHEA:30235]

Pathway: L-proline degradation into L-glutamate (amino-acid degradation) in Streptoalloteichus hindustanus.
